Organism: Nereida ignava. Proteins placed by automatic annotation (unreviewed entries).

Sub-pathway: L-valine from pyruvate
Step 1 of 4: acetolactate synthase (EC 2.2.1.6). Genes: ilvH (NIG5292_00064, A0A0U1NH26), ilvB (NIG5292_00065, A0A0U1NH36)
  2 pyruvate + H(+) = (2S)-2-acetolactate + CO2 [RHEA:25249]
Step 2 of 4: ketol-acid reductoisomerase (NADP(+)) (EC 1.1.1.86); ketol-acid reductoisomerase [NAD(P)(+)] (EC 1.1.1.383). Genes: ilvC (NIG5292_00857, A0A0U1NJE5)
  (2R)-2,3-dihydroxy-3-methylbutanoate + NADP(+) = (2S)-2-acetolactate + NADPH + H(+) [RHEA:22068]
  (2R,3R)-2,3-dihydroxy-3-methylpentanoate + NADP(+) = (S)-2-ethyl-2-hydroxy-3-oxobutanoate + NADPH + H(+) [RHEA:13493]
Step 3 of 4: dihydroxy-acid dehydratase (EC 4.2.1.9). Genes: ilvD (NIG5292_01049, A0A0U1NK00)
  (2R,3R)-2,3-dihydroxy-3-methylpentanoate = (S)-3-methyl-2-oxopentanoate + H2O [RHEA:27694]
  (2R)-2,3-dihydroxy-3-methylbutanoate = 3-methyl-2-oxobutanoate + H2O [RHEA:24809]
Step 4 of 4: branched-chain-amino-acid transaminase (EC 2.6.1.42). Genes: ilvE_1 (NIG5292_01116, A0A0U1NK15)
  L-leucine + 2-oxoglutarate = 4-methyl-2-oxopentanoate + L-glutamate [RHEA:18321]
  L-valine + 2-oxoglutarate = 3-methyl-2-oxobutanoate + L-glutamate [RHEA:24813]
  L-isoleucine + 2-oxoglutarate = (S)-3-methyl-2-oxopentanoate + L-glutamate [RHEA:24801]

Pathway: L-valine biosynthesis (amino-acid biosynthesis) in Nereida ignava.
